AGORA2 Butyrivibrio proteoclasticus B316: Cell wall biosynthesis
Organism: Butyrivibrio proteoclasticus B316
30 reactions and 22 genes.

reaction | equation | compartment | EC | gene rule | PMID
CDPGLYCGPT: CDP-glycerol polyglycerophosphate glycerophosphotransferase | N-Acetyl-beta-D-mannosaminyl-1,4-N-acetyl-D- glucosaminyldiphosphoundecaprenol + 45 CDPglycerol <-> 45 CMP + 45 H+ + Prenol-45n teichoic acid | cytosol | - | - | -
ALAPGPL: D-alanine-polyphosphoribitol ligase | 45 D-alanine + 45 ATP + Prenol-45n teichoic acid -> 45 AMP + 45 H2O + 45 Diphosphate + Prenol-45n teichoic acid-alanine substituted | cytosol | - | - | -
TECAAE: Teichoic acid D-alanine substituted export | Peptidoglycan polymer (n-1 subunits) + Prenol-45n teichoic acid-alanine substituted <-> glycerol teichoic acid (n=45), linked, D-ala substituted + Undecaprenyl phosphate | cytosol | - | (BPR_RS20330 or BPR_RS02805 or BPR_RS20245) and BPR_RS02800 | -
ACGAMT: UDP-N-acetylglucosamine:undecaprenylphosphate N-acetylglucosamine -1-phosphate transferase | UDP-N-acetyl-alpha-D-glucosamine(2-) + Undecaprenyl phosphate -> UMP + Undecaprenyl diphospho N-acetyl-glucosamine | cytosol | 2.7.8.33 | - | -
TECA4S: Minor teichoic acid synthesis (n=30) | H2O + 30 UDP-N-acetyl-D-galactosamine(2-) + 30 UDPglucose <-> minor teichoic acid (acetylgalactosamine glucose phosphate, n=30) + 30 UDP + 30 UMP | cytosol | - | - | -
TEICH45: teichuronic acid n=45 unlinked GalNAc-GlcA repeated | 45 UDP-N-acetyl-D-galactosamine(2-) + 45 UDP-D-glucuronate <-> 45 H+ + teichuronic acid (GlcA + GalNac, 45 repeating unit) + 45 UDP + 45 UMP | cytosol | - | unknown genes and (BPR_RS13070 or BPR_RS11045) and unknown gene | -
PAPPT2: phospho-N-acetylmuramoyl-pentapeptide-transferase (gamma-glutamate) | UDP-N-acetylmuramoyl-L-alanyl-gamma-D-glutamyl-L-lysyl-D-alanyl-D-alanine + Undecaprenyl phosphate -> Undecaprenyl-diphospho-N-acetylmuramoyl-L-alanyl-gamma-D-glutamyl-L-lysyl-D-alanyl-D-alanine + UMP | cytosol | 2.7.8.13 | BPR_RS09450 | -
UAGPT2: UDP-N-acetylglucosamine-N-acetylmuramyl-(pentapeptide)pyrophosphoryl-undecaprenol N-acetylglucosamine transferase | Undecaprenyl-diphospho-N-acetylmuramoyl-L-alanyl-gamma-D-glutamyl-L-lysyl-D-alanyl-D-alanine + UDP-N-acetyl-alpha-D-glucosamine(2-) -> H+ + Undecaprenyl-diphospho-N-acetylmuramoyl-(N-acetylglucosamine)-L-alanyl-gamma-D-glutamyl-L-lysyl-D-alanyl-D-alanine + UDP | cytosol | 2.4.1.227 | BPR_RS00150 | -
GLNSP2: glutamine synthetase (uaaGgla) | ATP + Ammonium + Undecaprenyl-diphospho-N-acetylmuramoyl-(N-acetylglucosamine)-L-alanyl-gamma-D-glutamyl-L-lysyl-D-alanyl-D-alanine -> ADP + H+ + phosphate + Undecaprenyl-diphospho-N-acetylmuramoyl-(N-acetylglucosamine)-L-alanyl-D-isoglutaminyl-L-lysyl-D-alanyl-D-alanine | cytosol | 6.3.1.2 | BPR_RS11815 | -
PAPPT3: phospho-N-acetylmuramoyl-pentapeptide-transferase (meso-2,6-diaminopimelate) | Undecaprenyl phosphate + UDP-N-acetylmuramoyl-L-alanyl-D-glutamyl-meso-2,6-diaminopimeloyl-D-alanyl-D-alanine -> Undecaprenyl-diphospho-N-acetylmuramoyl-L-alanyl-D-glutamyl-meso-2,6-diaminopimeloyl-D-alanyl-D-alanine + UMP | cytosol | 2.7.8.13 | BPR_RS09450 | -
UAGPT3: UDP-N-acetylglucosamine-N-acetylmuramyl-(pentapeptide)pyrophosphoryl-undecaprenol N-acetylglucosamine transferase | UDP-N-acetyl-alpha-D-glucosamine(2-) + Undecaprenyl-diphospho-N-acetylmuramoyl-L-alanyl-D-glutamyl-meso-2,6-diaminopimeloyl-D-alanyl-D-alanine -> H+ + Undecaprenyl-diphospho-N-acetylmuramoyl-(N-acetylglucosamine)-L-ala-D-glu-meso-2,6-diaminopimeloyl-D-ala-D-ala + UDP | cytosol | 2.4.1.227 | BPR_RS00150 | -
GLNSP3: glutamine synthetase (uaagmda) | ATP + Ammonium + Undecaprenyl-diphospho-N-acetylmuramoyl-(N-acetylglucosamine)-L-ala-D-glu-meso-2,6-diaminopimeloyl-D-ala-D-ala -> ADP + H+ + phosphate + Undecaprenyl-diphospho-N-acetylmuramoyl-(N-acetylglucosamine)-L-alanyl-D-glutaminyl-meso-2,6-diaminopimeloyl-D-alanyl-D-alanine | cytosol | 6.3.1.2 | BPR_RS11815 | -
PEPGLY: Peptidoglycan subunit synthesis | Peptidoglycan polymer (n-1 subunits) + H+ + Undecaprenyl-diphospho-N-acetylmuramoyl-(N-acetylglucosamine)-L-ala-D-glu-meso-2,6-diaminopimeloyl-D-ala-D-ala -> Peptidoglycan polymer (n subunits) + CO2 + Undecaprenyl diphosphate | cytosol | - | BPR_RS12435 | -
UDCPDP: undecaprenyl-diphosphatase | H2O + Undecaprenyl diphosphate -> H+ + phosphate + Undecaprenyl phosphate | cytosol | 3.6.1.27 | - | -
TECAGE: Teichoic acid glucose substituted export | Peptidoglycan polymer (n-1 subunits) + Prenol-45n teichoic acid-glucose substituted <-> glycerol teichoic acid (n=45), linked, glucose substituted + Undecaprenyl phosphate | cytosol | - | BPR_RS02800 and (BPR_RS20330 or BPR_RS02805 or BPR_RS20245) | -
TECAUE: Teichoic acid unsubstituted export | Peptidoglycan polymer (n-1 subunits) + Prenol-45n teichoic acid <-> glycerol teichoic acid (n=45), linked, unsubstituted + Undecaprenyl phosphate | cytosol | - | BPR_RS02800 and (BPR_RS02805 or BPR_RS20330 or BPR_RS20245) | -
PGPGT: Polyglycerol-phosphate alpha-glucosyltransferase | Prenol-45n teichoic acid + 45 UDPglucose <-> 45 H+ + Prenol-45n teichoic acid-glucose substituted + 45 UDP | cytosol | - | - | -
G1PACT: glucosamine-1-phosphate N-acetyltransferase | Acetyl-CoA + D-Glucosamine 1-phosphate -> N-Acetyl-D-glucosamine 1-phosphate + CoA + H+ | cytosol | 2.3.1.157 | unknown gene and BPR_RS08440 | -
GLNSP1: glutamine synthetase (uaaAgld) | ATP + Ammonium + Undecaprenyl-diphospho-N-acetylmuramoyl-(N-acetylglucosamine)-L-alanyl-D-glutamyl-L-lysyl-D-alanyl-D-alanine -> ADP + H+ + phosphate + Undecaprenyl-diphospho-N-acetylmuramoyl-(N-acetylglucosamine)-L-alanyl-D-glutaminyl-L-lysyl-D-alanyl-D-alanine | cytosol | 6.3.1.2 | BPR_RS11815 | -
HDG3PACT: Hexadecanoyl(palmitoyl)-glycerol-3-phosphate O-acyltransferase | Glycerol 3-phosphate + fa6coa,Iso-C16:0 CoA Isohexadecanoyl-CoA <-> 1-hexadecanoyl-sn-glycerol 3-phosphate + CoA | cytosol | - | BPR_RS07835 and BPR_RS08010 | -
PGAMT: phosphoglucosamine mutase | D-Glucosamine 1-phosphate <-> D-Glucosamine 6-phosphate | cytosol | 5.4.2.10 | BPR_RS02825 or BPR_RS13125 | -
SGAT: Stearoyl-glycerol-3-phosphate O-acyltransferase | Glycerol 3-phosphate + Stearoyl-CoA (n-C18:0CoA) -> 1-octadecanoyl-sn-glycerol 3-phosphate + CoA | cytosol | - | BPR_RS07835 and BPR_RS08010 | -
TDG3PACT: Tetradecanoyl-CoA(myristoyl)-glycerol-3-phosphate O-acyltransferase | Glycerol 3-phosphate + Tetradecanoyl-CoA (n-C14:0CoA) <-> 1-tetradecanoyl-sn-glycerol 3-phosphate + CoA | cytosol | - | BPR_RS08010 and BPR_RS07835 | -
TDPDRE: DTDP-4-Dehydrorhamnose 3, 5-Epimerase | dTDP-4-dehydro-6-deoxy-alpha-D-glucose(2-) -> dTDP-4-dehydro-6-deoxy-L-mannose(2-) | cytosol | 5.1.3.13 | BPR_RS05675 or BPR_RS02795 | -
UAPGR: UDP-N-acetylenolpyruvoylglucosamine reductase | H+ + NADPH + UDP-N-acetyl-3-O-(1-carboxyvinyl)-D-glucosamine -> NADP+ + UDP-N-acetylmuramate | cytosol | 1.1.1.158 | BPR_RS00560 | -
UAMAS: UDP-N-acetylmuramoyl-L-alanine synthetase | L-alanine + ATP + UDP-N-acetylmuramate -> ADP + H+ + phosphate + UDP-N-acetylmuramoyl-L-alanine | cytosol | 6.3.2.8 | BPR_RS01510 | -
UAMAGS: UDP-N-acetylmuramoyl-L-alanyl-D-glutamate synthetase | ATP + D-Glutamate + UDP-N-acetylmuramoyl-L-alanine -> ADP + H+ + phosphate + UDP-N-acetylmuramoyl-L-alanyl-D-glutamate | cytosol | 6.3.2.9 | BPR_RS09445 | -
UAAGDS: UDP-N-acetylmuramoyl-L-alanyl-D-glutamyl-meso-2,6-diaminopimelate synthetase | meso-2,6-Diaminoheptanedioate + ATP + UDP-N-acetylmuramoyl-L-alanyl-D-glutamate -> ADP + H+ + phosphate + UDP-N-acetylmuramoyl-L-alanyl-D-gamma-glutamyl-meso-2,6-diaminopimelate | cytosol | 6.3.2.13 | BPR_RS10110 | -
UGMDDS: UDP-N-acetylmuramoyl-L-alanyl-D-glutamyl-meso-2,6-diaminopimeloyl-D-alanyl-D-alanine synthetase | D-Alanyl-D-alanine + ATP + UDP-N-acetylmuramoyl-L-alanyl-D-gamma-glutamyl-meso-2,6-diaminopimelate -> ADP + H+ + phosphate + UDP-N-acetylmuramoyl-L-alanyl-D-glutamyl-meso-2,6-diaminopimeloyl-D-alanyl-D-alanine | cytosol | 6.3.2.15 | - | -
UDCPDPS: Undecaprenyl diphosphate synthase | Farnesyl diphosphate + 8 Isopentenyl diphosphate -> 8 Diphosphate + Undecaprenyl diphosphate | cytosol | 2.5.1.31 | BPR_RS04905 | -